Pathway: Penicillin and cephalosporin biosynthesis - Sphingomonas panacis
KEGG pathway span00311
Organism: Sphingomonas panacis (Prokaryotes > Bacteria > Alphaproteobacteria > Sphingomonas)
The steps and any description are KEGG's general ones. This genome's genes are matched to them by orthology.
Class: Metabolism > Biosynthesis of other secondary metabolites

Penicillins (Penams) and cephalosporins (cephems) are beta-lactam antibiotics containing 6-aminopenicillanate (6-APA) and 7-aminocephalosporanate (7-ACA) nuclei, respectively. 6-APA and 7-ACA are key intermediates for a variety of semisynthetic penicillin and cephalosporin derivatives. Penicillins are produced only by fungi, while cephalosporins (including cephamycins) are produced by fungi and bacteria. Both antibiotics are synthesized from L-2-aminoadipate, L-cysteine and L-valine through a common pathway. It starts with the condensation of these three amino acids by the non-ribosomal peptide synthetase to form the tripeptide delta-(L-2-aminoadipyl)-L-cysteinyl-D-valine (ACV). The linear ACV tripeptide is then converted to bicyclic isopenicillin N by isopenicillin N synthase, in which the beta-lactam ring is formed. Isopenicillin N is the branch point of penicillin and cephalosporin pathways.

Reactions
- Penicillin => Penicilloic acid. Penicillin + H2O <=> Penicilloic acid (R06363, EC 3.5.2.6). Catalysed by beta-lactamase class A: AWL63_02600, AWL63_20610.
